A KEGG organism pathway
Organism: Pantoea anthophila (Prokaryotes > Bacteria > Enterobacteria > Pantoea)
The steps and any description are KEGG's general ones. This genome's genes are matched to them by orthology.
Only part of this genome's gene assignments is listed here.

[Reactions]
* Chorismate <=> Isochorismate (R01717, EC 5.4.4.2). Catalysed by isochorismate synthase: OJ965_18850.
* Isochorismate => (2S,3S)-2,3-Dihydro-2,3-dihydroxybenzoate. Isochorismate + H2O <=> (2S,3S)-2,3-Dihydro-2,3-dihydroxybenzoate + Pyruvate (R03037, EC 3.3.2.1). Catalysed by bifunctional isochorismate lyase / aryl carrier protein: OJ965_18860.
* (2S,3S)-2,3-Dihydro-2,3-dihydroxybenzoate => 2,3-Dihydroxybenzoate. (2S,3S)-2,3-Dihydro-2,3-dihydroxybenzoate + NAD+ <=> 2,3-Dihydroxybenzoate + NADH + H+ (R01505, EC 1.3.1.28). Catalysed by 2,3-dihydro-2,3-dihydroxybenzoate dehydrogenase: dhbA (OJ965_18865).
* 2,3-Dihydroxybenzoate => Enterochelin. 6 ATP + 3 2,3-Dihydroxybenzoate + 3 L-Serine <=> Enterochelin + 6 AMP + 6 Diphosphate (R07644, EC 6.3.2.14). Catalysed by bifunctional isochorismate lyase / aryl carrier protein: OJ965_18860; enterobactin synthetase component D / holo-[acyl-carrier protein] synthase: OJ965_08590; 2,3-dihydroxybenzoate---[aryl-carrier protein] ligase: OJ965_18855; L-serine---[L-seryl-carrier protein] ligase: OJ965_18825.
* Isochorismate => Salicylate. Isochorismate <=> Salicylate + Pyruvate (R06602, EC 4.2.99.21). Catalysed by isochorismate pyruvate lyase: OJ965_09630.

The pathway described above: Biosynthesis of siderophore group nonribosomal peptides - Pantoea anthophila
KEGG pathway pano01053
Class: Metabolism > Metabolism of terpenoids and polyketides
